# Sulfur metabolism - Xenia sp. Carnegie-2017 (soft corals)
KEGG pathway xen00920
Organism: Xenia sp. Carnegie-2017 (soft corals) (Eukaryotes > Animals > other Eumetazoa > Cnidarians)
Derived from the reference map by orthology, which does not show that the pathway is active here.
Only part of this genome's gene assignments is listed here.
Class: Metabolism > Energy metabolism

Sulfur is an essential element for life and the metabolism of organic sulfur compounds plays an important role in the global sulfur cycle. Sulfur occurs in various oxidation states ranging from +6 in sulfate to -2 in sulfide (H2S). Sulfate reduction can occur in both an energy consuming assimilatory pathway and an energy producing dissimilatory pathway. The assimilatory pathway, which is found in a wide range of organisms, produces reduced sulfur compounds for the biosynthesis of S-containing amino acids and does not lead to direct excretion of sulfide. In the dissimilatory pathway, which is restricted to obligatory anaerobic bacterial and archaeal lineages, sulfate (or sulfur) is the terminal electron acceptor of the respiratory chain producing large quantities of inorganic sulfide. Both pathways start from the activation of sulfate by reaction with ATP to form adenylyl sulfate (APS). In the assimilatory pathway APS is converted to 3'-phosphoadenylyl sulfate (PAPS) and then reduced to sulfite, and sulfite is further reduced to sulfide by the assimilatory sulfite reductase. In the dissimilatory pathway APS is directly reduced to sulfite, and sulfite is further reduced to sulfide by the dissimilatory sulfite reductase. The capacity for oxidation of sulfur is quite widespread among bacteria and archaea, comprising phototrophs and chemolithoautotrophs. The SOX (sulfur-oxidation) system is a well-known sulfur oxidation pathway and is found in both photosynthetic and non-photosynthetic sulfur-oxidizing bacteria. Green sulfur bacteria and purple sulfur bacteria carry out anoxygenic photosynthesis with reduced sulfur compounds such as sulfide and elemental sulfur, as well as thiosulfate (in some species with the SOX system), as the electron donor for photoautotrophic growth. In some chemolithoautotrophic sulfur oxidizers (such as Thiobacillus denitrificans), it has been suggested that dissimilatory sulfur reduction enzymes operate in the reverse direction, forming a sulfur oxidation pathway from sulfite to APS and then to sulfate.

Reactions:
* Sulfate <=> Adenylyl sulfate. ATP + Sulfate <=> Diphosphate + Adenylyl sulfate (R00529, EC 2.7.7.4). Catalysed by 3'-phosphoadenosine 5'-phosphosulfate synthase: 124452721.
* Adenylyl sulfate => 3'-Phosphoadenylyl sulfate. ATP + Adenylyl sulfate <=> ADP + 3'-Phosphoadenylyl sulfate (R00509, EC 2.7.1.25). Catalysed by 3'-phosphoadenosine 5'-phosphosulfate synthase: 124452721.
* O-Acetyl-L-serine + Hydrogen sulfide => L-Cysteine. O-Acetyl-L-serine + Hydrogen sulfide <=> L-Cysteine + Acetate (R00897, EC 2.5.1.47). Catalysed by cysteine synthase: 124452590.
* 3'-Phosphoadenylyl sulfate => Adenylyl sulfate. 3'-Phosphoadenylyl sulfate + H2O <=> Adenylyl sulfate + Orthophosphate (R00508, EC 3.1.3.7). Catalysed by 3'(2'), 5'-bisphosphate nucleotidase: 124441158; Golgi-resident PAP phosphatase: 124440752.
* Sulfite => Sulfate. Sulfite + Oxygen + H2O <=> Sulfate + Hydrogen peroxide (R00533, EC 1.8.3.1). Catalysed by sulfite oxidase: 124437554.
* Hydrogen sulfide => S-Sulfanylglutathione. Hydrogen sulfide + Glutathione + Quinone <=> S-Sulfanylglutathione + Hydroquinone (R11929, EC 1.8.5.8). Catalysed by eukaryotic sulfide quinone oxidoreductase: 124450714.
* S-Sulfanylglutathione => Sulfite. S-Sulfanylglutathione + Oxygen + H2O <=> Glutathione + Sulfite (R08678, EC 1.13.11.18). Catalysed by sulfur dioxygenase: 124448377.
* Methanethiol => Hydrogen sulfide. Methanethiol + Oxygen + H2O <=> Hydrogen sulfide + Formaldehyde + Hydrogen peroxide (R01851, EC 1.8.3.4). Catalysed by methanethiol oxidase: 124451875.
